Phospholipid metabolism in Ureibacillus terrenus

Class: Lipid metabolism. Proteins placed by automatic annotation (unreviewed entries).

Member: acyl phosphate:glycerol-3-phosphate acyltransferase (EC 2.3.1.275). Genes: plsY (FKZ59_09315, A0A540V163), plsY (FKZ59_02205, A0A540V590)
  an acyl phosphate + sn-glycerol 3-phosphate = a 1-acyl-sn-glycero-3-phosphate + phosphate [RHEA:34075]
Member: phosphate acyltransferase (EC 2.3.1.274). Genes: plsX (FKZ59_04395, A0A540V4A8)
  a fatty acyl-[ACP] + phosphate = an acyl phosphate + holo-[ACP] [RHEA:42292]
